Organism: Microbacterium trichothecenolyticum. Proteins placed by automatic annotation (unreviewed entries).

Sub-pathway: L-valine from pyruvate
Step 1 of 4: acetolactate synthase (EC 2.2.1.6). Genes: ilvH (RS82_01518, A0A0M2HA30), ilvB1 (RS82_01519, A0A0M2HAF6)
  2 pyruvate + H(+) = (2S)-2-acetolactate + CO2 [RHEA:25249]
Step 2 of 4: ketol-acid reductoisomerase (NADP(+)) (EC 1.1.1.86); ketol-acid reductoisomerase [NAD(P)(+)] (EC 1.1.1.383). Genes: ilvC (RS82_01517, A0A0M2HFF4)
  (2R)-2,3-dihydroxy-3-methylbutanoate + NADP(+) = (2S)-2-acetolactate + NADPH + H(+) [RHEA:22068]
  (2R,3R)-2,3-dihydroxy-3-methylpentanoate + NADP(+) = (S)-2-ethyl-2-hydroxy-3-oxobutanoate + NADPH + H(+) [RHEA:13493]
Step 3 of 4: dihydroxy-acid dehydratase (EC 4.2.1.9). Genes: ilvD (RS82_01520, A0A0M2HGN3)
  (2R)-2,3-dihydroxy-3-methylbutanoate = 3-methyl-2-oxobutanoate + H2O [RHEA:24809]
  (2R,3R)-2,3-dihydroxy-3-methylpentanoate = (S)-3-methyl-2-oxopentanoate + H2O [RHEA:27694]
Step 4 of 4: branched-chain-amino-acid transaminase (EC 2.6.1.42). Genes: ilvE (RS82_01495, A0A0M2HGK8)
  L-isoleucine + 2-oxoglutarate = (S)-3-methyl-2-oxopentanoate + L-glutamate [RHEA:24801]
  L-leucine + 2-oxoglutarate = 4-methyl-2-oxopentanoate + L-glutamate [RHEA:18321]
  L-valine + 2-oxoglutarate = 3-methyl-2-oxobutanoate + L-glutamate [RHEA:24813]

Pathway: L-valine biosynthesis (amino-acid biosynthesis) in Microbacterium trichothecenolyticum.
